LOC103341001 targets
Prunus mume, PlantRegMap

Product: Homeodomain-like superfamily protein
Method: promoter motif matches that lie in conserved elements or pass the FunTFBS conservation filter

Targets with a functional binding site (FunTFBS) (4):
LOC103321732, LOC103330954, LOC103332015, LOC103333494

Targets with a motif in a conserved element (34):
LOC103332359, LOC103318688, accD, LOC103334111, LOC103329337, LOC103329702, LOC103339287, LOC103339395, LOC103327727, LOC103339215, LOC103338609, LOC103324951, LOC103333202, LOC103332613, LOC103319695, LOC103321072, LOC103320825, LOC103323456, LOC103342769, LOC103327129, LOC103336406, LOC103334621, LOC103323073, LOC103341560, LOC103337593,
LOC103341071, LOC103330007, LOC103320108, LOC103319613, LOC103324100, LOC103333280, LOC103331788, LOC103331674, LOC103335356
